Organism: Mucor circinelloides 1006PhL. Proteins placed by automatic annotation (unreviewed entries).

Member: thymidylate synthase (EC 2.1.1.45). Genes: HMPREF1544_02039 (S2JMF0)
  dUMP + (6R)-5,10-methylene-5,6,7,8-tetrahydrofolate = 7,8-dihydrofolate + dTMP [RHEA:12104]

Pathway: dTTP biosynthesis (pyrimidine metabolism) in Mucor circinelloides 1006PhL.
